Organism: Microdochium bolleyi. Proteins placed by automatic annotation (unreviewed entries).

Sub-pathway: NAD(+) from nicotinamide D-ribonucleotide
Step 1 of 1: nicotinamide-nucleotide adenylyltransferase (EC 2.7.7.1). Genes: Micbo1qcDRAFT_156220 (A0A136JJQ1)
  beta-nicotinamide D-ribonucleotide + ATP + H(+) = diphosphate + NAD(+) [RHEA:21360]

Sub-pathway: nicotinate D-ribonucleotide from nicotinate
Step 1 of 1: nicotinate phosphoribosyltransferase (EC 6.3.4.21). Genes: Micbo1qcDRAFT_158296 (A0A136JG61)
  5-phospho-alpha-D-ribose 1-diphosphate + nicotinate + ATP + H2O = nicotinate beta-D-ribonucleotide + ADP + phosphate + diphosphate [RHEA:36163]

Sub-pathway: quinolinate from L-kynurenine
Step 1 of 3: kynurenine 3-monooxygenase (EC 1.14.13.9). Genes: BNA4 (Micbo1qcDRAFT_139842, A0A136IPW6)
  L-kynurenine + NADPH + O2 + H(+) = 3-hydroxy-L-kynurenine + NADP(+) + H2O [RHEA:20545]
Step 2 of 3: kynureninase (EC 3.7.1.3). Genes: BNA5 (Micbo1qcDRAFT_158526, A0A136J930)
  L-kynurenine + H2O = anthranilate + L-alanine + H(+) [RHEA:16813]
  3-hydroxy-L-kynurenine + H2O = 3-hydroxyanthranilate + L-alanine + H(+) [RHEA:25143]
Step 3 of 3: 3-hydroxyanthranilate 3,4-dioxygenase (EC 1.13.11.6). Genes: BNA1 (Micbo1qcDRAFT_149734, A0A136IY61), BNA1 (Micbo1qcDRAFT_143696, A0A136JE50)
  3-hydroxyanthranilate + O2 = (2Z,4Z)-2-amino-3-carboxymuconate 6-semialdehyde [RHEA:17953]

Sub-pathway: nicotinate D-ribonucleotide from quinolinate
Step 1 of 1: nicotinate-nucleotide diphosphorylase (carboxylating) (EC 2.4.2.19). Genes: Micbo1qcDRAFT_158675 (A0A136J9N6)
  nicotinate beta-D-ribonucleotide + CO2 + diphosphate = quinolinate + 5-phospho-alpha-D-ribose 1-diphosphate + 2 H(+) [RHEA:12733]

Sub-pathway: deamido-NAD(+) from nicotinate D-ribonucleotide
Step 1 of 1: nicotinate-nucleotide adenylyltransferase (EC 2.7.7.18); nicotinamide-nucleotide adenylyltransferase (EC 2.7.7.1). Genes: Micbo1qcDRAFT_181761 (A0A136JIY4)
  nicotinate beta-D-ribonucleotide + ATP + H(+) = deamido-NAD(+) + diphosphate [RHEA:22860]
  beta-nicotinamide D-ribonucleotide + ATP + H(+) = diphosphate + NAD(+) [RHEA:21360]

Sub-pathway: NAD(+) from deamido-NAD(+) (L-Gln route)
Step 1 of 1: NAD(+) synthase (glutamine-hydrolyzing) (EC 6.3.5.1). Genes: Micbo1qcDRAFT_164671 (A0A136IZD9)
  deamido-NAD(+) + L-glutamine + ATP + H2O = L-glutamate + AMP + diphosphate + NAD(+) + H(+) [RHEA:24384]

Pathway: NAD(+) biosynthesis (cofactor biosynthesis) in Microdochium bolleyi.
